Pyruvate metabolism in Nocardia miyunensis NBRC 108239
Subsystem of EMBL GEMs Nocardia miyunensis NBRC 108239, a genome-scale metabolic model of Nocardia miyunensis NBRC 108239. It holds 12 reactions and 25 genes.
The model file names no subsystems; reactions are grouped by the subsystem or pathway that their identifiers have in BiGG, VMH, KEGG or MetaCyc, so a group may be only a fragment of its pathway.

- Acetate + ATP ⇌ Acetyl phosphate + ADP in the cytosol. Acetate kinase (EC 2.7.2.15), encoded by WP_067681178.1.
- Acetyl-CoA + Phosphate ⇌ Acetyl phosphate + CoA in the cytosol. Phosphotransacetylase (EC 2.3.1.8), encoded by WP_067681117.1.
- Acetate + ATP + CoA → Acetyl-CoA + AMP + Diphosphate in the cytosol. Acetyl-CoA synthetase (EC 6.2.1.1), encoded by WP_067662166.1 or WP_067673464.1 or WP_084530353.1 or (WP_084531464.1 and WP_084531961.1).
- Acetaldehyde + CoA + NAD+ ⇌ Acetyl-CoA + H+ + NADH in the cytosol. Acetaldehyde dehydrogenase (acetylating) (EC 1.2.1.10), encoded by WP_067668137.1 or WP_067671936.1.
- FAD + L-Malate → FADH2 + Oxaloacetate in the cytosol. (S)-Malate:(acceptor) oxidoreductase (EC 1.1.5.4), encoded by WP_067676261.1.
- H+ + Oxaloacetate → CO2 + Pyruvate in the cytosol. Oxaloacetate decarboxylase (EC 4.1.1.3), encoded by WP_067682796.1.
- CoA + H+ + Pyruvate + Flavodoxin (oxidized) - obsolete → Acetyl-CoA + CO2 + Flavodoxin (reduced) - obsolete in the cytosol. Pyruvate flavodoxin oxidoreductase (EC 1.2.7.-, 1.2.7.1), encoded by WP_067662836.1 and WP_067673332.1.
- H+ + Pyruvate → Acetaldehyde + CO2 in the cytosol. Pyruvate decarboxylase (EC 4.1.1.1), encoded by WP_067678601.1.
- Acetaldehyde + H+ + NADH → Ethanol + NAD+ in the cytosol. Alcohol dehydrogenase  reverse rxn  acetaldehyde   ethanol (EC 1.1.1.71), encoded by WP_067664425.1 or WP_067671149.1 or WP_067682579.1 or WP_084531602.1.
- Ethanol + NAD+ ⇌ Acetaldehyde + H+ + NADH in the cytosol. Alcohol dehydrogenase (ethanol) (EC 1.1.1.71), encoded by WP_067663024.1 or WP_067664425.1 or WP_067667774.1 or WP_067671149.1 or WP_067672982.1 or WP_067674497.1 or WP_067681526.1 or WP_084531602.1.
- Reduced glutathione + D-Lactaldehyde + NAD+ ⇌ H+ + (R)-S-Lactoylglutathione + NADH in the cytosol. D-Lactaldehyde NAD+ oxidoreductase (glutathione-formylating), encoded by WP_067663088.1 or WP_067674497.1.
- L-Lactate + 2 Ferricytochrome c → Pyruvate + 2 Ferrocytochrome c C42H53FeN8O6S2 in the cytosol. L LACD, encoded by WP_067679758.1.

Genes: WP_067668137.1, WP_067671936.1, WP_067681178.1, WP_067662166.1, WP_067673464.1, WP_084530353.1, WP_084531464.1, WP_084531961.1, WP_067664425.1, WP_067671149.1, WP_067682579.1, WP_084531602.1, WP_067663024.1, WP_067667774.1, WP_067672982.1, WP_067674497.1, WP_067681526.1, WP_067676261.1, WP_067663088.1, WP_067679758.1, WP_067682796.1, WP_067662836.1, WP_067673332.1, WP_067681117.1, WP_067678601.1